# Uqcrb
Organism: Mus musculus (translated from human by orthology)
Evidence: text mining, prediction, high-throughput screens or automatic expansion of pathway diagrams; not curated as such by hand
Identifier: Q9CQB4

Text-mined or predicted regulation:
Nr5a2 induces transcription of Uqcrb [ExTRI; PMID 7948033]
Transcription factors without a cited paper, each regulates transcription of Uqcrb: Cebpa, Ctcf, Ets1, Stat1, Vdr [PAZAR, DoRothEA confidence D]; E2f1 [RegNetwork, TRED, DoRothEA confidence D]